Triacylglycerol biosynthesis in Sphaerisporangium album

Class: Glycerolipid metabolism. Proteins placed by automatic annotation (unreviewed entries).

Member: diacylglycerol O-acyltransferase (EC 2.3.1.20). Genes: DQ384_31330 (A0A367F672)
  an acyl-CoA + a 1,2-diacyl-sn-glycerol = a triacyl-sn-glycerol + CoA [RHEA:10868]
